# Phosphotransferase system (PTS) - Nocardia arthritidis
KEGG pathway nah02060
Organism: Nocardia arthritidis (Prokaryotes > Bacteria > Actinomycetota > Nocardia)
Projected from a reference pathway through KEGG orthologs, so not all of it need apply to this organism.
Only part of this genome's gene assignments is listed here.
Class: Environmental Information Processing > Membrane transport

The phosphoenolpyruvate (PEP)-dependent phosphotransferase system (PTS) is a major mechanism used by bacteria for uptake of carbohydrates, particularly hexoses, hexitols, and disaccharides, where the source of energy is from PEP. The PTS consists of two general components, enzyme I (EI) and histidine phosphocarrier protein (HPr), and of membrane-bound sugar specific permeases (enzymes II). Each enzyme II (EII) complex consists of one or two hydrophobic integral membrane domains (domains C and D) and two hydrophilic domains (domains A and B). EII complexes may exist as distinct proteins or as a single multidomain protein. The PTS catalyzes the uptake of carbohydrates and their conversion into their respective phosphoesters during transport. There are four successive phosphoryl transfers in the PTS. Initial autophosphorylation of EI, using PEP as a substrate, is followed by transfer of the phosphoryl group from EI to HPr. EIIA catalyzes the self-phosphoryl transfer from HPr after which the phosphoryl group is transferred to histidine or cysteine residues of EIIB. The sugar is transported through the membrane-bound EIIC and is phosphorylated by the appropriate sugar-specific EIIB.

[Genes]
- ptsP (F5544_37530): phosphoenolpyruvate--protein phosphotransferase [K23993; EC 2.7.3.9, 2.7.1.202]
